1-deoxy-D-xylulose 5-phosphate biosynthesis in Tritonibacter multivorans

Class: Metabolic intermediate biosynthesis. Proteins placed by automatic annotation (unreviewed entries).

Sub-pathway: 1-deoxy-D-xylulose 5-phosphate from D-glyceraldehyde 3-phosphate and pyruvate
Step 1 of 1: 1-deoxy-D-xylulose-5-phosphate synthase (EC 2.2.1.7). Genes: dxs (TRM7557_02396, A0A0P1GD83)
  D-glyceraldehyde 3-phosphate + pyruvate + H(+) = 1-deoxy-D-xylulose 5-phosphate + CO2 [RHEA:12605]
